leptin system pathway
Ictidomys tridecemlineatus, Rat Genome Database Pathway Ontology annotations

Leptin acts on two populations of hypothalamic neurons that express orexigenic (feeding inducing) and anorexigenic genes, respectively. Leptin reduces the expression of genes from the former and enhances the expression of genes from the latter neurons. The leptin mediated response acts primarily via Jak-dependent activation of STAT.

Identifier: PW:0000363
Parent terms: is a peptide and protein hormone signaling pathway; part of energy homeostasis pathway
Child terms with annotated genes: altered leptin system pathway (3)
Evidence codes: ISO sequence orthology

Genes annotated directly (10):
- Irs2 (insulin receptor substrate 2): ISO PMID:15316008
- Lep (leptin): ISO PMID:11102451; ISO PMID:12079865; ISO PMID:17010638
- Irs1 (insulin receptor substrate 1): ISO PMID:15316008
- Ptpn1 (protein tyrosine phosphatase non-receptor type 1): ISO PMID:15821101
- Socs3 (suppressor of cytokine signaling 3): ISO PMID:17010638
- Lepr (leptin receptor): ISO PMID:11102451; ISO PMID:12079865; ISO PMID:17010638
- Sh2b1 (SH2B adaptor protein 1): ISO PMID:15316008
- Jak2 (Janus kinase 2): ISO PMID:15316008; ISO PMID:17010638
- Stat3 (signal transducer and activator of transcription 3): ISO PMID:17010638
- Ptpn11 (protein tyrosine phosphatase non-receptor type 11): ISO PMID:17872473

Further genes annotated to more specific terms (1):
- Insr (insulin receptor)
